Organism: Flavivirga aquatica. Proteins placed by automatic annotation (unreviewed entries).

Sub-pathway: L-valine from pyruvate
Step 1 of 4: acetolactate synthase (EC 2.2.1.6). Genes: A8C32_09110 (A0A1E5SJL3), A8C32_09105 (A0A1E5SJL6)
  2 pyruvate + H(+) = (2S)-2-acetolactate + CO2 [RHEA:25249]
Step 2 of 4: ketol-acid reductoisomerase (NADP(+)) (EC 1.1.1.86); ketol-acid reductoisomerase [NAD(P)(+)] (EC 1.1.1.383). Genes: ilvC (A8C32_09100, A0A1E5SJM7)
  (2R)-2,3-dihydroxy-3-methylbutanoate + NADP(+) = (2S)-2-acetolactate + NADPH + H(+) [RHEA:22068]
  (2R,3R)-2,3-dihydroxy-3-methylpentanoate + NADP(+) = (S)-2-ethyl-2-hydroxy-3-oxobutanoate + NADPH + H(+) [RHEA:13493]
Step 3 of 4: dihydroxy-acid dehydratase (EC 4.2.1.9). Genes: ilvD (A8C32_09115, A0A1E5SJT3)
  (2R,3R)-2,3-dihydroxy-3-methylpentanoate = (S)-3-methyl-2-oxopentanoate + H2O [RHEA:27694]
  (2R)-2,3-dihydroxy-3-methylbutanoate = 3-methyl-2-oxobutanoate + H2O [RHEA:24809]
Step 4 of 4: branched-chain-amino-acid transaminase (EC 2.6.1.42). Genes: A8C32_06755 (A0A1E5SID7)
  L-isoleucine + 2-oxoglutarate = (S)-3-methyl-2-oxopentanoate + L-glutamate [RHEA:24801]
  L-valine + 2-oxoglutarate = 3-methyl-2-oxobutanoate + L-glutamate [RHEA:24813]
  L-leucine + 2-oxoglutarate = 4-methyl-2-oxopentanoate + L-glutamate [RHEA:18321]

Pathway: L-valine biosynthesis (amino-acid biosynthesis) in Flavivirga aquatica.
